Pathway: Butanoate metabolism - Delphinapterus leucas (beluga whale)
KEGG pathway dle00650
Organism: Delphinapterus leucas (beluga whale) (Eukaryotes > Animals > Mammals > Artiodactyla)
Projected from a reference pathway through KEGG orthologs, so not all of it need apply to this organism.
Class: Metabolism > Carbohydrate metabolism

GABA (gamma-Aminobutyrate) shunt (module M00027, complete in this genome):
Step 1: L-Glutamate => 4-Aminobutanoate. L-Glutamate <=> 4-Aminobutanoate + CO2 (R00261, EC 4.1.1.15). Catalysed by glutamate decarboxylase: GAD1 (111172851), GAD2 (111178069).
Step 2: 4-Aminobutanoate <=> Succinate semialdehyde. 4-Aminobutanoate + 2-Oxoglutarate <=> Succinate semialdehyde + L-Glutamate (R01648, EC 2.6.1.19). Catalysed by 4-aminobutyrate aminotransferase / (S)-3-amino-2-methylpropionate transaminase: ABAT (111163477).
Step 3: Succinate semialdehyde => Succinate. Succinate semialdehyde + NAD+ + H2O <=> Succinate + NADH + H+ (R00713, EC 1.2.1.24). Catalysed by succinate-semialdehyde dehydrogenase: ALDH5A1 (111168563).

Ketone body biosynthesis, acetyl-CoA => acetoacetate/3-hydroxybutyrate/acetone (module M00088, partly present):
Step 1: Acetyl-CoA <=> Acetoacetyl-CoA. 2 Acetyl-CoA <=> CoA + Acetoacetyl-CoA (R00238, EC 2.3.1.9). Catalysed by acetyl-CoA C-acetyltransferase: ACAT2 (111167584), ACAT1 (111168074).
Step 2: Acetoacetyl-CoA + Acetyl-CoA => (S)-3-Hydroxy-3-methylglutaryl-CoA. (S)-3-Hydroxy-3-methylglutaryl-CoA + CoA <=> Acetyl-CoA + H2O + Acetoacetyl-CoA (R01978, EC 2.3.3.10). Catalysed by hydroxymethylglutaryl-CoA synthase: HMGCS2 (111179877), HMGCS1 (111186939).
Step 3: (S)-3-Hydroxy-3-methylglutaryl-CoA => Acetoacetate + Acetyl-CoA. (S)-3-Hydroxy-3-methylglutaryl-CoA <=> Acetyl-CoA + Acetoacetate (R01360, EC 4.1.3.4). Catalysed by hydroxymethylglutaryl-CoA lyase: HMGCL (111163232), HMGCLL1 (111178656).
Step 4: Acetoacetate <=> (R)-3-Hydroxybutanoate. (R)-3-Hydroxybutanoate + NAD+ <=> Acetoacetate + NADH + H+ (R01361, EC 1.1.1.30). Catalysed by 3-hydroxybutyrate dehydrogenase: BDH1 (111180528).
Step 5: From the product of step 3: Acetoacetate => Acetone. Reaction R01366. No gene is listed for this step.

Further reactions:
- Acetoacetate <=> Acetoacetyl-CoA. Succinyl-CoA + Acetoacetate <=> Succinate + Acetoacetyl-CoA (R00410, EC 2.8.3.5). Catalysed by 3-oxoacid CoA-transferase: 111175625, OXCT2 (111175634), OXCT1 (111187102).
- Acetoacetate => Acetoacetyl-CoA. ATP + Acetoacetate + CoA <=> AMP + Diphosphate + Acetoacetyl-CoA (R01357, EC 6.2.1.16). Catalysed by acetoacetyl-CoA synthetase: AACS (111186825).
- Butanoyl-CoA => Crotonoyl-CoA. Butanoyl-CoA + FAD <=> FADH2 + Crotonoyl-CoA (R01175, EC 1.3.8.1). Catalysed by butyryl-CoA dehydrogenase: ACADS (111162645).
- Butanoic acid => Butanoyl-CoA. ATP + Butanoic acid + CoA <=> AMP + Diphosphate + Butanoyl-CoA (R01176, EC 6.2.1.2). Catalysed by medium-chain acyl-CoA synthetase: ACSM3 (111182281), 111182306; medium-chain acyl-CoA ligase / lipoate-activating enzyme: 111171037.
- Crotonoyl-CoA <=> (S)-3-Hydroxybutanoyl-CoA. (S)-3-Hydroxybutanoyl-CoA <=> Crotonoyl-CoA + H2O (R03026, EC 4.2.1.17). Catalysed by enoyl-CoA hydratase: ECHS1 (111172160); enoyl-CoA hydratase / 3-hydroxyacyl-CoA dehydrogenase / 3,2-trans-enoyl-CoA isomerase: EHHADH (111173099); enoyl-CoA hydratase / long-chain 3-hydroxyacyl-CoA dehydrogenase: HADHA (111174988).
- (S)-3-Hydroxybutanoyl-CoA <=> Acetoacetyl-CoA. (S)-3-Hydroxybutanoyl-CoA + NAD+ <=> Acetoacetyl-CoA + NADH + H+ (R01975, EC 1.1.1.35). Catalysed by 3-hydroxyacyl-CoA dehydrogenase: HADH (111171489); enoyl-CoA hydratase / 3-hydroxyacyl-CoA dehydrogenase / 3,2-trans-enoyl-CoA isomerase: EHHADH.
- 2-Oxoglutarate => 2-Hydroxyglutarate. 2-Hydroxyglutarate + FAD <=> 2-Oxoglutarate + FADH2 (R03534, EC 1.1.99.2). Catalysed by 2-hydroxyglutarate dehydrogenase: L2HGDH (111173173).

Compounds on the reference map, across all species:
Pyruvate; Acetyl-CoA; L-Glutamate; 2-Oxoglutarate; Succinate; Succinyl-CoA; Fumarate; Methanol; Butanoyl-CoA; Acetoacetate; Acetone; Succinate semialdehyde; Butanoic acid; Acetoacetyl-CoA; 4-Aminobutanoate; (S)-3-Hydroxy-3-methylglutaryl-CoA; (R)-Malate; Diacetyl; (R)-Acetoin; Crotonoyl-CoA; 4-Hydroxybutanoic acid; (R)-3-Hydroxybutanoate; (S)-3-Hydroxybutanoyl-CoA; Maleic acid; Butanal; (S)-Acetoin; Propan-2-ol; Vinylacetyl-CoA; Glutaconyl-1-CoA; Butanoylphosphate; 2-Hydroxyglutarate; (R,R)-Butane-2,3-diol; (S,S)-Butane-2,3-diol; 2-Hydroxyglutaryl-CoA; (R)-3-Hydroxybutanoyl-CoA; (R)-3-((R)-3-Hydroxybutanoyloxy)butanoate; (S)-2-Acetolactate; 1-Butanol; Poly-beta-hydroxybutyrate; 3-Butynoate; 3-Butyn-1-al; 3-Butyn-1-ol; 4-Hydroxybutyryl-CoA; Methyl acetate; meso-2,3-Butanediol; Propane; Butane

Modules complete in this genome:
- GABA (gamma-Aminobutyrate) shunt (M00027)

Related pathways:
- Glycolysis / Gluconeogenesis; Citrate cycle (TCA cycle); Alanine, aspartate and glutamate metabolism; Arginine and proline metabolism; Pyruvate metabolism; Vitamin B6 metabolism
